Phytohormone action > strigolactone > perception and signal transduction > signal modulator (SMXL)
Beta vulgaris subsp. vulgaris, MapMan bin assignment (MapMan store resource 534)

Identifier: 11.9.2.3
Parent bin: Phytohormone action > strigolactone > perception and signal transduction

Genes assigned to this bin (5):
bv2_023680_fnft, bv4_097500_hjzm, bv7_158230_uanf, bv7_172010_shku, bv8_198940_drws
